Organism: Zea mays Ms71
Source: MaizeGDB_E2P2_Ms71 E2P2 pathway table (computationally predicted pathway/genome database)

Reactions in order:
1. a dolichyl phosphate + UDP-N-acetyl-α-D-glucosamine => N-acetyl-α-D-glucosaminyl-diphosphodolichol + UMP (EC 2.7.8.15)
   enzyme: UDP-N-acetylglucosamine--dolichyl-phosphate N-acetylglucosaminephosphotransferase, encoded by Zm00035ab113760, Zm00035ab343080
2. N-acetyl-α-D-glucosaminyl-diphosphodolichol + UDP-N-acetyl-α-D-glucosamine => N-acetyl-β-D-glucosaminyl-(1→4)-N-acetyl-α-D-glucosaminyl-diphosphodolichol + H+ + UDP (EC 2.4.1.141)
   enzyme: N-acetylglucosaminyldiphosphodolichol N-acetylglucosaminyltransferase, encoded by Zm00035ab002760, Zm00035ab273780, Zm00035ab282980, Zm00035ab300650, Zm00035ab395100
3. N-acetyl-β-D-glucosaminyl-(1→4)-N-acetyl-α-D-glucosaminyl-diphosphodolichol + GDP-α-D-mannose => β-D-Man-(1→4)-β-D-GlcNAc-(1→4)-α-D-GlcNAc-diphosphodolichol + H+ + GDP (EC 2.4.1.142)
   enzyme: chitobiosyldiphosphodolichol beta-mannosyltransferase, encoded by Zm00035ab006420, Zm00035ab006430, Zm00035ab319420, Zm00035ab416540, Zm00035ab438170
4. β-D-Man-(1→4)-β-D-GlcNAc-(1→4)-α-D-GlcNAc-diphosphodolichol + GDP-α-D-mannose => α-D-Man-(1→3)-β-D-Man-(1→4)-β-D-GlcNAc-(1→4)-α-D-GlcNAc-diphosphodolichol + H+ + GDP (EC 2.4.1.132)
   enzyme: GDP-Man:Man1GlcNAc2-PP-dolichol alpha-1,3-mannosyltransferase, encoded by Zm00035ab074360
5. α-D-Man-(1→3)-β-D-Man-(1→4)-β-D-GlcNAc-(1→4)-α-D-GlcNAc-diphosphodolichol + GDP-α-D-mannose => α-D-Man-(1→3)-[α-D-Man-(1→6)]-α-D-Man-(1→4)-β-D-GlcNAc-(1→4)-α-D-GlcNAc-diphosphodolichol + H+ + GDP (EC 2.4.1.257)
   enzyme: GDP-Man:Man2GlcNAc2-PP-dolichol alpha-1,6-mannosyltransferase, encoded by Zm00035ab074360
6. α-D-Man-(1→3)-[α-D-Man-(1→6)]-α-D-Man-(1→4)-β-D-GlcNAc-(1→4)-α-D-GlcNAc-diphosphodolichol + 2 GDP-α-D-mannose => α-D-Man-(1→2)-α-D-Man-(1→2)-α-D-Man-(1→3)-[α-D-Man-(1→6)]-β-D-Man-(1→4)-β-D-GlcNAc-(1→4)-α-D-GlcNAc-diphosphodolichol + 2 GDP + 2 H+ (EC 2.4.1.131)
   enzyme: GDP-Man:Man3GlcNAc2-PP-dolichol alpha-1,2-mannosyltransferase, encoded by Zm00035ab031390
7. α-D-Man-(1→2)-α-D-Man-(1→2)-α-D-Man-(1→3)-[α-D-Man-(1→6)]-β-D-Man-(1→4)-β-D-GlcNAc-(1→4)-α-D-GlcNAc-diphosphodolichol [in] => α-D-Man-(1→2)-α-D-Man-(1→2)-α-D-Man-(1→3)-[α-D-Man-(1→6)]-β-D-Man-(1→4)-β-D-GlcNAc-(1→4)-α-D-GlcNAc-diphosphodolichol [out]
   no enzyme is linked to this step in the database
8. GDP-α-D-mannose + a dolichyl phosphate => a dolichyl β-D-mannosyl phosphate + GDP (EC 2.4.1.83)
   enzyme: dolichyl-phosphate beta-D-mannosyltransferase, encoded by Zm00035ab060650, Zm00035ab064210
9. a dolichyl β-D-mannosyl phosphate [in] => a dolichyl β-D-mannosyl phosphate [out]
   no enzyme is linked to this step in the database
10. α-D-Man-(1→2)-α-D-Man-(1→2)-α-D-Man-(1→3)-[α-D-Man-(1→6)]-β-D-Man-(1→4)-β-D-GlcNAc-(1→4)-α-D-GlcNAc-diphosphodolichol + a dolichyl β-D-mannosyl phosphate => α-D-Man-(1→2)-α-D-Man-(1→2)-α-D-Man-(1→3)-[α-D-Man-(1→3)-α-D-Man-(1→6)]-β-D-Man-(1→4)-β-D-GlcNAc-(1→4)-α-D-GlcNAc-diphosphodolichol + a dolichyl phosphate + H+ (EC 2.4.1.258)
   enzyme: dolichyl-P-Man:Man5GlcNAc2-PP-dolichol alpha-1,3-mannosyltransferase, encoded by Zm00035ab126350
   follows step 7
11. α-D-Man-(1→2)-α-D-Man-(1→2)-α-D-Man-(1→3)-[α-D-Man-(1→3)-α-D-Man-(1→6)]-β-D-Man-(1→4)-β-D-GlcNAc-(1→4)-α-D-GlcNAc-diphosphodolichol + a dolichyl β-D-mannosyl phosphate => α-D-Man-(1→2)-α-D-Man-(1→2)-α-D-Man-(1→3)-[α-D-Man-(1→2)-α-D-Man-(1→3)-α-D-Man-(1→6)]-β-D-Man-(1→4)-β-D-GlcNAc-(1→4)-α-D-GlcNAc-diphosphodolichol + a dolichyl phosphate + H+ (EC 2.4.1.259)
   enzyme: dolichyl-P-Man:Man6GlcNAc2-PP-dolichol alpha-1,2-mannosyltransferase, encoded by Zm00035ab123740, Zm00035ab153870, Zm00035ab237210
12. α-D-Man-(1→2)-α-D-Man-(1→2)-α-D-Man-(1→3)-[α-D-Man-(1→2)-α-D-Man-(1→3)-α-D-Man-(1→6)]-β-D-Man-(1→4)-β-D-GlcNAc-(1→4)-α-D-GlcNAc-diphosphodolichol + a dolichyl β-D-mannosyl phosphate => α-D-Man-a-(1→2)-α-D-Man-(1→2)-α-D-Man-(1→3)-[α-D-Man-(1→2)-α-D-Man-(1→3)-[α-D-Man-(1→6)]-α-D-Man-(1→6)]-β-D-Man-(1→4)-β-D-GlcNAc-(1→4)-α-D-GlcNAc-diphosphodolichol + a dolichyl phosphate + H+ (EC 2.4.1.260)
   enzyme: dolichyl-P-Man:Man7GlcNAc2-PP-dolichol alpha-1,6-mannosyltransferase, encoded by Zm00035ab077160, Zm00035ab237150, Zm00035ab237210, Zm00035ab444670
13. α-D-Man-a-(1→2)-α-D-Man-(1→2)-α-D-Man-(1→3)-[α-D-Man-(1→2)-α-D-Man-(1→3)-[α-D-Man-(1→6)]-α-D-Man-(1→6)]-β-D-Man-(1→4)-β-D-GlcNAc-(1→4)-α-D-GlcNAc-diphosphodolichol + a dolichyl β-D-mannosyl phosphate => α-D-Man-(1→2)-α-D-Man-(1→2)-α-D-Man-(1→3)-[α-D-Man-(1→2)-α-D-Man-(1→3)-[α-D-Man-(1→2)-α-D-Man-(1→6)]-α-D-Man-(1→6)]-β-D-Man-(1→4)-β-D-GlcNAc-(1→4)-α-D-GlcNAc-diphosphodolichol + a dolichyl phosphate + H+ (EC 2.4.1.261)
   enzyme: dolichyl-P-Man:Man8GlcNAc2-PP-dolichol alpha-1,2-mannosyltransferase, encoded by Zm00035ab123740, Zm00035ab153870, Zm00035ab237210
14. a dolichyl phosphate + UDP-α-D-glucose => a dolichyl β-D-glucosyl phosphate + UDP (EC 2.4.1.117)
   enzyme: dolichyl-phosphate beta-glucosyltransferase, encoded by Zm00035ab063970
15. a dolichyl β-D-glucosyl phosphate [in] => a dolichyl β-D-glucosyl phosphate [out]
   no enzyme is linked to this step in the database
16. α-D-Man-(1→2)-α-D-Man-(1→2)-α-D-Man-(1→3)-[α-D-Man-(1→2)-α-D-Man-(1→3)-[α-D-Man-(1→2)-α-D-Man-(1→6)]-α-D-Man-(1→6)]-β-D-Man-(1→4)-β-D-GlcNAc-(1→4)-α-D-GlcNAc-diphosphodolichol + a dolichyl β-D-glucosyl phosphate => α-D-Glc-(1→3)-α-D-Man-(1→2)-α-D-Man-(1→2)-α-D-Man-(1→3)-[α-D-Man-(1→2)-α-D-Man-(1→3)-[α-D-Man-(1→2)-α-D-Man-(1→6)]-α-D-Man-(1→6)]-β-D-Man-(1→4)-β-D-GlcNAc-(1→4)-α-D-GlcNAc-diphosphodolichol + a dolichyl phosphate + H+ (EC 2.4.1.267)
   enzyme: dolichyl-P-Glc:Man9GlcNAc2-PP-dolichol alpha-1,3-glucosyltransferase, encoded by Zm00035ab016370, Zm00035ab405530
   follows step 13
17. α-D-Glc-(1→3)-α-D-Man-(1→2)-α-D-Man-(1→2)-α-D-Man-(1→3)-[α-D-Man-(1→2)-α-D-Man-(1→3)-[α-D-Man-(1→2)-α-D-Man-(1→6)]-α-D-Man-(1→6)]-β-D-Man-(1→4)-β-D-GlcNAc-(1→4)-α-D-GlcNAc-diphosphodolichol + a dolichyl β-D-glucosyl phosphate => α-D-Glc-(1→3)-α-D-Glc-(1→3)-α-D-Man-(1→2)-α-D-Man-(1→2)-α-D-Man-(1→3)-[α-D-Man-(1→2)-α-D-Man-(1→3)-[α-D-Man-(1→2)-α-D-Man-(1→6)]-α-D-Man-(1→6)]-β-D-Man-(1→4)-β-D-GlcNAc-(1→4)-α-D-GlcNAc-diphosphodolichol + a dolichyl phosphate + H+ (EC 2.4.1.265)
   enzyme: dolichyl-P-Glc:Glc1Man9GlcNAc2-PP-dolichol alpha-1,3-glucosyltransferase, encoded by Zm00035ab260270
18. α-D-Glc-(1→3)-α-D-Glc-(1→3)-α-D-Man-(1→2)-α-D-Man-(1→2)-α-D-Man-(1→3)-[α-D-Man-(1→2)-α-D-Man-(1→3)-[α-D-Man-(1→2)-α-D-Man-(1→6)]-α-D-Man-(1→6)]-β-D-Man-(1→4)-β-D-GlcNAc-(1→4)-α-D-GlcNAc-diphosphodolichol + a dolichyl β-D-glucosyl phosphate => α-D-Glc-(1→2)-α-D-Glc-(1→3)-α-D-Glc-(1→3)-α-D-Man-(1→2)-α-D-Man-(1→2)-α-D-Man-(1→3)-[α-D-Man-(1→2)-α-D-Man-(1→3)-[α-D-Man-(1→2)-α-D-Man-(1→6)]-α-D-Man-(1→6)]-β-D-Man-(1→4)-β-D-GlcNAc-(1→4)-α-D-GlcNAc-diphosphodolichol + a dolichyl phosphate + H+ (EC 2.4.1.256)
   enzyme: dolichyl-P-Glc:Glc2Man9GlcNAc2-PP-dolichol alpha-1,2-glucosyltransferase, encoded by Zm00035ab080240
19. α-D-Glc-(1→2)-α-D-Glc-(1→3)-α-D-Glc-(1→3)-α-D-Man-(1→2)-α-D-Man-(1→2)-α-D-Man-(1→3)-[α-D-Man-(1→2)-α-D-Man-(1→3)-[α-D-Man-(1→2)-α-D-Man-(1→6)]-α-D-Man-(1→6)]-β-D-Man-(1→4)-β-D-GlcNAc-(1→4)-α-D-GlcNAc-diphosphodolichol + a [protein]-L-asparagine => a dolichyl diphosphate + Glc3Man9(GlcNAc)2-[protein] [in] + H+ [in] (EC 2.4.99.18)
   enzyme: dolichyl-diphosphooligosaccharide--protein glycotransferase, encoded by Zm00035ab002380, Zm00035ab035220, Zm00035ab067600, Zm00035ab078650, Zm00035ab093520, Zm00035ab098010, Zm00035ab108190, Zm00035ab148150, Zm00035ab157910, Zm00035ab177630, Zm00035ab223580, Zm00035ab289100, Zm00035ab305040, Zm00035ab314590, Zm00035ab378770, Zm00035ab393200, Zm00035ab415540, Zm00035ab436120, Zm00035ab450880

Genes (47): Zm00035ab113760, Zm00035ab343080, Zm00035ab002760, Zm00035ab273780, Zm00035ab282980, Zm00035ab300650, Zm00035ab395100, Zm00035ab006420, Zm00035ab006430, Zm00035ab319420, Zm00035ab416540, Zm00035ab438170, Zm00035ab074360, Zm00035ab031390, Zm00035ab060650, Zm00035ab064210, Zm00035ab126350, Zm00035ab123740, Zm00035ab153870, Zm00035ab237210, Zm00035ab077160, Zm00035ab237150, Zm00035ab444670, Zm00035ab063970, Zm00035ab016370, Zm00035ab405530, Zm00035ab260270, Zm00035ab080240, Zm00035ab002380, Zm00035ab035220, Zm00035ab067600, Zm00035ab078650, Zm00035ab093520, Zm00035ab098010, Zm00035ab108190, Zm00035ab148150, Zm00035ab157910, Zm00035ab177630, Zm00035ab223580, Zm00035ab289100, Zm00035ab305040, Zm00035ab314590, Zm00035ab378770, Zm00035ab393200, Zm00035ab415540, Zm00035ab436120, Zm00035ab450880

This is the pathway protein N-glycosylation initial phase (eukaryotic)

Identifier: MANNOSYL-CHITO-DOLICHOL-BIOSYNTHESIS
Synonyms: mannosyl-chito-dolichol biosynthesis; eukaryotic N-linked glycosylation initial steps; dolichyl-diphosphooligosaccharide biosynthesis and attachment
Pathway class: Oligosaccharide Biosynthesis; Protein Glycosylation
Linked pathways: Glc3Man9(GlcNAc)2-[protein] -> protein N-glycosylation (yeast) processing in the ER; UDP-α-D-glucose -> UDP-α-D-glucose biosynthesis I; GDP-α-D-mannose -> GDP-mannose biosynthesis; a dolichyl phosphate -> dolichol and dolichyl phosphate biosynthesis
Evidence in the reference record: experimental
References: PMID 11278778, 10336995, 9878760, 16100113, 15615718, 8472892, 3896128

Summary (from the reference record of this pathway):
General Information: Eukaryotes synthesize asparagine-linked glycans using the lipid-linked precursor, dolichyl-diphosphooligosaccharide. Animals, plants, most fungi, Dictyostelium discoideum (slime mold), and Euglena gracilis use this tetradecasaccharide (14-sugar) precursor, although other protists glycosylate the precursor differently [PMID 15665075, 6088086]. The pathway for N-glycosylation is highly conserved. There is sequence similarity between some of the eukaryotic glycosyltransferases and bacterial transferases involved in murein and lipopolysaccharide biosynthesis. In addition, an N-linked protein glycosylation pathway similar to eukaryotes is found in the archaea (reviewed in [PMID 9878760]). The biosynthetic pathway for this lipid-linked precursor begins with the phosphorylation of dolichol, followed by stepwise addition of sugar residues to form the product dolichyl-diphosphooligosaccharide. This pathway is of particular interest in humans, because defects in the glycosyltransferases involved lead to congenital disorders of glycosylation. The genetic analysis of this pathway in a model organism, the budding yeast Saccharomyces cerevisiae, has helped to elucidate the molecular basis of these disorders (reviewed in [PMID 11306275]). Note that in plants, little information is known concerning the biosynthesis of dolichols [PMID 15336563]. Dolichyl phosphate is the essential carrier lipid for glycosyl residues. Each of the glycosyl residues is added by a specific glycosyltransferase, although not all have been defined [PMID 10517826]. Reactions in this pathway without defined or putative enzymes are indicated as hypothetical. The substrate specificity of these enzymes results in a highly ordered assembly of glycosyl residues [PMID 10336995]. Very little information regarding this pathway is available for the species Arabidopsis thaliana.
